AP1M1: predicted functional interactions
Reactome functional interaction network. Organism: Homo sapiens.

- AP1M1 has a predicted functional interaction (classifier score) with AFTPH (0.92), AP1G2 (0.96), AP1M2 (0.98), AP2B1 (0.99), ARFRP1 (0.91), CLTB (0.89), COPB1 (0.88), CORO7 (0.89), KIF13A (0.89), NECAP1 (0.89), SEC23A (0.89), XPO1 (0.89).